Protein biosynthesis > ribosome biogenesis > small ribosomal subunit (SSU) > SSU processome > pre-40S ribosomal subunit nuclear assembly > assembly factor (Rrp9/YAO1)
Calamus simplicifolius, MapMan bin assignment (PLAZA 5.0)

Identifier: 17.1.3.2.1.8
Parent bin: Protein biosynthesis > ribosome biogenesis > small ribosomal subunit (SSU) > SSU processome > pre-40S ribosomal subunit nuclear assembly

Genes assigned to this bin (2):
- CALSI_Maker00043668
- CALSI_Maker00045846
